DUMP biosynthesis in Novacetimonas cocois

Class: Pyrimidine metabolism. Proteins placed by automatic annotation (unreviewed entries).

Sub-pathway: dUMP from dCTP (dUTP route)
Step 1 of 2: dCTP deaminase (EC 3.5.4.13). Genes: dcd (NJLHNGOC_04025, A0A365YYT3)
  dCTP + H2O + H(+) = dUTP + NH4(+) [RHEA:22680]
Step 2 of 2: dUTP diphosphatase (EC 3.6.1.23). Genes: dut (NJLHNGOC_02005, A0A365Z0A8)
  dUTP + H2O = dUMP + diphosphate + H(+) [RHEA:10248]
